EMBL GEMs Comamonas granuli NBRC 101663: Folate Metabolism
Organism: Comamonas granuli NBRC 101663
13 reactions and 12 genes.
The model file names no subsystems; reactions are grouped by the subsystem or pathway that their identifiers have in BiGG, VMH, KEGG or MetaCyc, so a group may be only a fragment of its pathway.

reaction | equation | compartment | EC | gene rule | PMID
Glycolaldehyde dehydrogenase | Glycolaldehyde + H2O + NAD+ → Glycolate + 2 H+ + NADH | cytosol | 1.2.1.21 | - | -
2-amino-4-hydroxy-6-hydroxymethyldihydropteridine diphosphokinase | ATP + 2 Amino 4 hydroxy 6 hydroxymethyl 7 8 dihydropteridine → AMP + H+ + 2 Amino 4 hydroxy 6 hydroxymethyl 7 8 dihydropteridine diphosphate | cytosol | - | WP_042426536.1 | -
Dihydropteroate synthase | 4-Aminobenzoate + 2 Amino 4 hydroxy 6 hydroxymethyl 7 8 dihydropteridine diphosphate → Dihydropteroate + Diphosphate | cytosol | 2.5.1.15 | WP_042423917.1 | -
Dihydrofolate reductase | 7,8-Dihydrofolate + NADP+ ⇌ NADPH + Folate | cytosol | - | - | -
Folate reductase | NADPH + Folate → 7,8-Dihydrofolate + NADP+ | cytosol | 1.5.1.3 | WP_042428972.1 | -
Aminomethyltransferase | 5-Formyltetrahydrofolate + H+ → H2O + 5,10-Methenyltetrahydrofolate | cytosol | 2.1.2.10 | WP_042421548.1 | -
Methenyltetrahydrofolate cyclohydrolase | H2O + 5,10-Methenyltetrahydrofolate ⇌ 10-Formyltetrahydrofolate + H+ | cytosol | 3.5.4.9 | WP_042422709.1 | -
Formyltetrahydrofolate deformylase | 10-Formyltetrahydrofolate + H2O → Formate + H+ + 5,6,7,8-Tetrahydrofolate | cytosol | 3.5.1.10 | WP_042425767.1 | -
Glycine Cleavage System | Glycine + NAD+ + 5,6,7,8-Tetrahydrofolate → CO2 + 5,10-Methylenetetrahydrofolate + NADH + Ammonium | cytosol | 2.1.2.10 | WP_042423156.1 and WP_042423158.1 and WP_042423160.1 and WP_042424481.1 | -
Methylenetetrahydrofolate dehydrogenase (NADP) | 5,10-Methylenetetrahydrofolate + NADP+ ⇌ 5,10-Methenyltetrahydrofolate + NADPH | cytosol | 1.5.1.5 | WP_042422709.1 | -
Tetrahydrofolate aminomethyltransferase | H2O + 5,10-Methenyltetrahydrofolate → 5-Formyltetrahydrofolate + H+ | cytosol | 2.1.2.10 | WP_042428999.1 | -
5 formethyltetrahydrofolate cyclo ligase | 5-Formyltetrahydrofolate + ATP → ADP + 5,10-Methenyltetrahydrofolate + Phosphate | cytosol | 6.3.3.2 | WP_042421548.1 | -
5 10 methylenetetrahydrofolatereductase  NADPH | 2 H+ + 5,10-Methylenetetrahydrofolate + NADPH → 5-Methyltetrahydrofolate + NADP+ | cytosol | 1.5.1.20 | WP_042424812.1 | -

Genes: WP_042423917.1, WP_042428972.1, WP_042421548.1, WP_042425767.1, WP_042423156.1, WP_042423158.1, WP_042423160.1, WP_042424481.1, WP_042426536.1, WP_042422709.1, WP_042424812.1, WP_042428999.1